Sulfate assimilation in Dictyostelium discoideum

Class: Sulfur metabolism. Proteins placed by automatic annotation (unreviewed entries).

Member: adenylyl-sulfate kinase (EC 2.7.1.25). Genes: DDB_G0291029 (Q54F74)
  adenosine 5'-phosphosulfate + ATP = 3'-phosphoadenylyl sulfate + ADP + H(+) [RHEA:24152]
